# Propanoate metabolism - Saccharomonospora xinjiangensis
KEGG pathway sacc00640
Organism: Saccharomonospora xinjiangensis (Prokaryotes > Bacteria > Actinomycetota > Saccharomonospora)
Genes are placed on KEGG's reference pathway by orthology. The organism may not use every step.
Class: Metabolism > Carbohydrate metabolism

Propanoyl-CoA metabolism, propanoyl-CoA => succinyl-CoA (module M00741, complete in this genome):
Step 1: Propanoyl-CoA => (S)-Methylmalonyl-CoA. ATP + Propanoyl-CoA + HCO3- <=> ADP + Orthophosphate + (S)-Methylmalonyl-CoA (R01859, EC 6.4.1.3). Catalysed by acetyl-CoA/propionyl-CoA/long-chain acyl-CoA carboxylase, biotin carboxylase, biotin carboxyl carrier protein: accA1 (EYD13_03280); propionyl-CoA/long-chain acyl-CoA carboxylase carboxyl transferase subunit: accD1 (EYD13_03300); acyl-CoA carboxylase epsilon subunit: EYD13_03295.
Step 2: (S)-Methylmalonyl-CoA <=> (R)-Methylmalonyl-CoA. (R)-Methylmalonyl-CoA <=> (S)-Methylmalonyl-CoA (R02765, EC 5.1.99.1). Catalysed by methylmalonyl-CoA/ethylmalonyl-CoA epimerase: EYD13_15750.
Step 3: (R)-Methylmalonyl-CoA <=> Succinyl-CoA (R00833, EC 5.4.99.2). Catalysed by methylmalonyl-CoA mutase: mutA (EYD13_03170), mutB (EYD13_03175).

Further reactions:
  Propanoyl-CoA <=> Propenoyl-CoA. Propanoyl-CoA + Oxygen <=> Propenoyl-CoA + Hydrogen peroxide (R12356, EC 1.3.3.6). Catalysed by acyl-CoA oxidase: acrC3 (EYD13_17575).
  Propenoyl-CoA <=> 3-Hydroxypropionyl-CoA. 3-Hydroxypropionyl-CoA <=> Propenoyl-CoA + H2O (R03045, EC 4.2.1.17). Catalysed by enoyl-CoA hydratase: EYD13_15670; 3-hydroxyacyl-CoA dehydrogenase / enoyl-CoA hydratase / 3-hydroxybutyryl-CoA epimerase: fadJ (EYD13_16795).
  (Z)-But-2-ene-1,2,3-tricarboxylate <=> (2S,3R)-3-Hydroxybutane-1,2,3-tricarboxylate. (2S,3R)-3-Hydroxybutane-1,2,3-tricarboxylate <=> (Z)-But-2-ene-1,2,3-tricarboxylate + H2O (R04425, EC 4.2.1.99). Catalysed by aconitate hydratase A / 2-methylisocitrate dehydratase: acnA (EYD13_12480).
  (2S,3R)-3-Hydroxybutane-1,2,3-tricarboxylate <=> Succinate. (2S,3R)-3-Hydroxybutane-1,2,3-tricarboxylate <=> Pyruvate + Succinate (R00409, EC 4.1.3.30). Catalysed by isocitrate/methylisocitrate lyase: icl (EYD13_15565).
  Propanoyl-CoA <=> Propionyladenylate. Propionyladenylate + CoA <=> AMP + Propanoyl-CoA (R00926, EC 6.2.1.1). Catalysed by acetyl-CoA synthetase: acsA2 (EYD13_07860), acsA3 (EYD13_12605), acsA4 (EYD13_19960).
  Propionyladenylate <=> Propanoate. ATP + Propanoate <=> Diphosphate + Propionyladenylate (R01354, EC 6.2.1.1). Catalysed by acetyl-CoA synthetase: acsA2, acsA3, acsA4.
  Thiamin diphosphate + 2-Oxobutanoate => 2-(alpha-Hydroxypropyl)thiamine diphosphate. 2-Oxobutanoate + Thiamin diphosphate <=> 2-(alpha-Hydroxypropyl)thiamine diphosphate + CO2 (R10996, EC 1.2.4.4). Catalysed by 2-oxoisovalerate dehydrogenase E1 component subunit alpha: bkdA1 (EYD13_18335), bkdA2 (EYD13_21570); 2-oxoisovalerate dehydrogenase E1 component subunit beta: bkdB1 (EYD13_18340), bkdB2 (EYD13_21575).
  2-(alpha-Hydroxypropyl)thiamine diphosphate + Enzyme N6-(lipoyl)lysine <=> Enzyme N6-(S-propyldihydrolipoyl)lysine + Thiamin diphosphate (R10997, EC 1.2.4.4). Catalysed by 2-oxoisovalerate dehydrogenase E1 component subunit alpha: bkdA1, bkdA2; 2-oxoisovalerate dehydrogenase E1 component subunit beta: bkdB1, bkdB2.
  Enzyme N6-(S-propyldihydrolipoyl)lysine => Enzyme N6-(dihydrolipoyl)lysine + Propanoyl-CoA. Propanoyl-CoA + Enzyme N6-(dihydrolipoyl)lysine <=> CoA + Enzyme N6-(S-propyldihydrolipoyl)lysine (R10998, EC 2.3.1.168). Catalysed by 2-oxoisovalerate dehydrogenase E2 component (dihydrolipoyl transacylase): pdhC3 (EYD13_21580).
  Enzyme N6-(dihydrolipoyl)lysine => Enzyme N6-(lipoyl)lysine. Enzyme N6-(dihydrolipoyl)lysine + NAD+ <=> Enzyme N6-(lipoyl)lysine + NADH + H+ (R07618, EC 1.8.1.4). Catalysed by dihydrolipoyl dehydrogenase: pdhD1 (EYD13_05730), lpdC (EYD13_06045), pdhD2 (EYD13_11790).
  Propanoate <=> Propanoyl phosphate. ATP + Propanoate <=> ADP + Propanoyl phosphate (R01353, EC 2.7.2.1). Catalysed by acetate kinase: ackA (EYD13_12700).
  beta-Alanine <=> 3-Oxopropanoate. beta-Alanine + 2-Oxoglutarate <=> 3-Oxopropanoate + L-Glutamate (R00908, EC 2.6.1.19). Catalysed by 4-aminobutyrate aminotransferase: davT (EYD13_16770).
  Acetyl-CoA => Malonyl-CoA. ATP + Acetyl-CoA + HCO3- <=> ADP + Orthophosphate + Malonyl-CoA (R00742, EC 6.4.1.2). Catalysed by acetyl-CoA/propionyl-CoA/long-chain acyl-CoA carboxylase, biotin carboxylase, biotin carboxyl carrier protein: accA1.
  Succinate <=> Succinyl-CoA. ATP + Succinate + CoA <=> ADP + Orthophosphate + Succinyl-CoA (R00405, EC 6.2.1.5). Catalysed by succinyl-CoA synthetase alpha subunit: sucD1 (EYD13_02760); succinyl-CoA synthetase beta subunit: sucC (EYD13_02755).

Compounds on the reference map, across all species:
Acetyl-CoA; Oxaloacetate; Succinate; Thiamin diphosphate; Malonyl-CoA; Succinyl-CoA; beta-Alanine; Propanoyl-CoA; 2-Oxobutanoate; Glycerone phosphate; Propanoate; (S)-Lactate; 3-Oxopropanoate; (S)-Lactaldehyde; Propanal; Acrylic acid; Methylglyoxal; Propane-1,2-diol; (S)-Methylmalonyl-CoA; Propynoate; Lactoyl-CoA; Propenoyl-CoA; 3-Hydroxypropanoate; (R)-Methylmalonyl-CoA; Methylmalonate; 2-Methylcitrate; beta-Alanyl-CoA; Propanoyl phosphate; (Z)-But-2-ene-1,2,3-tricarboxylate; (2S,3R)-3-Hydroxybutane-1,2,3-tricarboxylate; Hydroxyacetone; 3-Hydroxypropionyl-CoA; Propane-1-ol; Propionyladenylate; 2-Hydroxybutanoic acid; 3-Oxopropionyl-CoA; (S)-Methylmalonate semialdehyde; Enzyme N6-(lipoyl)lysine; Enzyme N6-(dihydrolipoyl)lysine; 2-(alpha-Hydroxypropyl)thiamine diphosphate; Enzyme N6-(S-propyldihydrolipoyl)lysine; 2-Methyl-trans-aconitate

Modules complete in this genome:
  Propanoyl-CoA metabolism, propanoyl-CoA => succinyl-CoA (M00741)

Related pathways:
  Glycolysis / Gluconeogenesis; Citrate cycle (TCA cycle); Glycine, serine and threonine metabolism; Cysteine and methionine metabolism; Valine, leucine and isoleucine degradation; beta-Alanine metabolism; Pyruvate metabolism; C5-Branched dibasic acid metabolism; Pantothenate and CoA biosynthesis
